# Protein modification > glycosylation > N-linked glycosylation > complex N-glycan maturation

Organism: Hordeum vulgare
Source: MapMan bin assignment (PLAZA 5.0)

Protein modification > glycosylation > N-linked glycosylation > complex N-glycan maturation > class-I glucosidase I (1):
Horvu_MOREX_3H01G588900

Protein modification > glycosylation > N-linked glycosylation > complex N-glycan maturation > alpha-1,4-fucosyltransferase (1):
Horvu_MOREX_5H01G201000

Protein modification > glycosylation > N-linked glycosylation > complex N-glycan maturation > class-II glucosidase II heterodimer (2):
Horvu_MOREX_3H01G253900, Horvu_MOREX_4H01G382400

Protein modification > glycosylation > N-linked glycosylation > complex N-glycan maturation > class-I alpha-mannosidase I (1):
- Horvu_MOREX_Un01G010400

Protein modification > glycosylation > N-linked glycosylation > complex N-glycan maturation > class-II alpha-mannosidase II (1):
- Horvu_MOREX_7H01G228600

Protein modification > glycosylation > N-linked glycosylation > complex N-glycan maturation > N-acetylglucosamine transferase (GnT-I) (2):
- Horvu_MOREX_3H01G648400
- Horvu_MOREX_6H01G611800

Protein modification > glycosylation > N-linked glycosylation > complex N-glycan maturation > N-acetylglucosaminyltransferase (GnT-II) (1):
Horvu_MOREX_6H01G543800

Protein modification > glycosylation > N-linked glycosylation > complex N-glycan maturation > beta-1,2-xylosyltransferase (1):
Horvu_MOREX_7H01G299700

Protein modification > glycosylation > N-linked glycosylation > complex N-glycan maturation > alpha-1,3-fucosyltransferase (1):
Horvu_MOREX_7H01G379000

Protein modification > glycosylation > N-linked glycosylation > complex N-glycan maturation > beta-1,3-galactosyltransferase (2):
Horvu_MOREX_6H01G353600, Horvu_MOREX_7H01G216200

Identifier: 18.1.1.6
Parent bin: Protein modification > glycosylation > N-linked glycosylation
Child terms with annotated genes: Protein modification > glycosylation > N-linked glycosylation > complex N-glycan maturation > class-I glucosidase I (1); Protein modification > glycosylation > N-linked glycosylation > complex N-glycan maturation > alpha-1,4-fucosyltransferase (1); Protein modification > glycosylation > N-linked glycosylation > complex N-glycan maturation > class-II glucosidase II heterodimer (2); Protein modification > glycosylation > N-linked glycosylation > complex N-glycan maturation > class-I alpha-mannosidase I (1); Protein modification > glycosylation > N-linked glycosylation > complex N-glycan maturation > class-II alpha-mannosidase II (1); Protein modification > glycosylation > N-linked glycosylation > complex N-glycan maturation > N-acetylglucosamine transferase (GnT-I) (2); Protein modification > glycosylation > N-linked glycosylation > complex N-glycan maturation > N-acetylglucosaminyltransferase (GnT-II) (1); Protein modification > glycosylation > N-linked glycosylation > complex N-glycan maturation > beta-1,2-xylosyltransferase (1); Protein modification > glycosylation > N-linked glycosylation > complex N-glycan maturation > alpha-1,3-fucosyltransferase (1); Protein modification > glycosylation > N-linked glycosylation > complex N-glycan maturation > beta-1,3-galactosyltransferase (2)
